Organism: Asparagus officinalis
Source: MapMan bin assignment (PLAZA 5.0)

Genes assigned to this bin (2):
- evm.TU.AsparagusV1_10.1884.V1.1
- evm.TU.AsparagusV1_07.2008.V1.1

MapMan bin: Protein biosynthesis > ribosome biogenesis > large ribosomal subunit (LSU) > LSU proteome > component RPL21
Identifier: 17.1.2.1.21
Parent bin: Protein biosynthesis > ribosome biogenesis > large ribosomal subunit (LSU) > LSU proteome
